Biotin biosynthesis in Paraburkholderia humisilvae

Class: Cofactor biosynthesis. Proteins placed by automatic annotation (unreviewed entries).

Sub-pathway: 7,8-diaminononanoate from 8-amino-7-oxononanoate (SAM route)
Step 1 of 1: adenosylmethionine--8-amino-7-oxononanoate transaminase (EC 2.6.1.62). Genes: bioA (LMG29542_06750, A0A6J5F3Y4)
  (8S)-8-amino-7-oxononanoate + S-adenosyl-L-methionine = S-adenosyl-4-methylsulfanyl-2-oxobutanoate + (7R,8S)-7,8-diammoniononanoate [RHEA:16861]

Sub-pathway: biotin from 7,8-diaminononanoate
Step 1 of 2: dethiobiotin synthase (EC 6.3.3.3). Genes: bioD1 (LMG29542_06748, A0A6J5F0M4)
  (7R,8S)-7,8-diammoniononanoate + CO2 + ATP = (4R,5S)-dethiobiotin + ADP + phosphate + 3 H(+) [RHEA:15805]
Step 2 of 2: biotin synthase (EC 2.8.1.6). Genes: bioB (LMG29542_06747, A0A6J5F303)
  (4R,5S)-dethiobiotin + (sulfur carrier)-SH + 2 reduced [2Fe-2S]-[ferredoxin] + 2 S-adenosyl-L-methionine = (sulfur carrier)-H + biotin + 2 5'-deoxyadenosine + 2 L-methionine + 2 oxidized [2Fe-2S]-[ferredoxin] [RHEA:22060]

Not placed at a step:
Member: malonyl-[acyl-carrier protein] O-methyltransferase (EC 2.1.1.197). Genes: tam (LMG29542_05337, A0A6J5EJC6)
  malonyl-[ACP] + S-adenosyl-L-methionine = malonyl-[ACP] methyl ester + S-adenosyl-L-homocysteine [RHEA:17105]
Member: 8-amino-7-oxononanoate synthase (EC 2.3.1.47). Genes: bioF_2 (LMG29542_06749, A0A6J5F0S1)
  6-carboxyhexanoyl-[ACP] + L-alanine + H(+) = (8S)-8-amino-7-oxononanoate + holo-[ACP] + CO2 [RHEA:42288]
